Organism: Gemmatimonas phototrophica. Proteins placed by automatic annotation (unreviewed entries).

Sub-pathway: L-isoleucine from 2-oxobutanoate
Step 3 of 4: dihydroxy-acid dehydratase (EC 4.2.1.9). Genes: ilvD (GEMMAAP_07425, A0A143BI40)
  (2R,3R)-2,3-dihydroxy-3-methylpentanoate = (S)-3-methyl-2-oxopentanoate + H2O [RHEA:27694]
  (2R)-2,3-dihydroxy-3-methylbutanoate = 3-methyl-2-oxobutanoate + H2O [RHEA:24809]
Step 4 of 4: branched-chain-amino-acid transaminase (EC 2.6.1.42). Genes: ilvE (GEMMAAP_18180, A0A143BP07)
  L-valine + 2-oxoglutarate = 3-methyl-2-oxobutanoate + L-glutamate [RHEA:24813]
  L-leucine + 2-oxoglutarate = 4-methyl-2-oxopentanoate + L-glutamate [RHEA:18321]
  L-isoleucine + 2-oxoglutarate = (S)-3-methyl-2-oxopentanoate + L-glutamate [RHEA:24801]

Pathway: L-isoleucine biosynthesis (amino-acid biosynthesis) in Gemmatimonas phototrophica.
